Siroheme biosynthesis in Brucella canis ATCC 23365

Class: Porphyrin-containing compound metabolism. Proteins placed by automatic annotation (unreviewed entries).

Sub-pathway: sirohydrochlorin from precorrin-2
Step 1 of 1: precorrin-2 dehydrogenase (EC 1.3.1.76). Genes: cobA (BCAN_A0184, A9M7C4)
  precorrin-2 + NAD(+) = sirohydrochlorin + NADH + 2 H(+) [RHEA:15613]

Not placed at a step:
Other members. Genes: cobA (BCAN_A1320, A9M5V9)
